L-asparagine biosynthesis in Globodera pallida

Class: Amino-acid biosynthesis. Proteins placed by automatic annotation (unreviewed entries).

Sub-pathway: L-asparagine from L-aspartate (L-Gln route)
Step 1 of 1: asparagine synthase (glutamine-hydrolyzing) (EC 6.3.5.4). Genes: A0A183CKS7
  L-aspartate + L-glutamine + ATP + H2O = L-asparagine + L-glutamate + AMP + diphosphate + H(+) [RHEA:12228]
